Vitamin B12 metabolism in Photobacterium angustum S14
Subsystem of AGORA2 Photobacterium angustum S14, a genome-scale metabolic model of Photobacterium angustum S14, version 2.01. It holds 15 reactions and 11 genes.
Reactions are grouped by the subsystem they have in other AGORA2 strains.

reaction | equation | compartment | EC | gene rule | PMID
CBIAT: Cobinamide adenyltransferase | ATP + Cobinamide + H+ <=> Adenosyl cobinamide + triphosphate(5-) | cytoplasm | 2.5.1.17 | Photobacterium_angustum_S14__.RAST.CDS.2294 | -
ADOCBIK: Adenosyl cobinamide kinase | Adenosyl cobinamide + ATP => Adenosyl cobinamide phosphate + ADP + H+ | cytoplasm | 2.7.1.156 | Photobacterium_angustum_S14__.RAST.CDS.3527 | -
ACBIPGT: Adenosyl cobinamide phosphate guanyltransferase | Adenosyl cobinamide phosphate + GTP + H+ => Adenosine-GDP-cobinamide + Diphosphate | cytoplasm | 2.7.1.156 | Photobacterium_angustum_S14__.RAST.CDS.3527 | -
ADOCBLS: Adenosylcobalamin 5-phosphate synthase | Adenosine-GDP-cobinamide + N1-(alpha-D-ribosyl)-5,6-dimethylbenzimidazole => Adenosylcobalamin + GMP + H+ | cytoplasm | 3.1.3.73 | Photobacterium_angustum_S14__.RAST.CDS.2293 | -
ADOCBIK2: Adenosyl cobinamide kinase (GTP) | Adenosyl cobinamide + GTP => Adenosyl cobinamide phosphate + GDP + H+ | cytoplasm | 2.7.1.156 | Photobacterium_angustum_S14__.RAST.CDS.3527 | -
CPPPGO2: Oxygen Independent coproporphyrinogen-III oxidase | 2 S-Adenosyl-L-methionine + Coproporphyrinogen III => 2 CO2 + 2 5-Deoxyadenosine + 2 L-methionine + Protoporphyrinogen IX | cytoplasm | 1.3.99.22 | Photobacterium_angustum_S14__.RAST.CDS.492 | -
PPPGO3: protoporphyrinogen oxidase (anaerobic) | 3 Fumarate + Protoporphyrinogen IX => Protoporphyrin + 3 Succinate | cytoplasm | 1.3.3.4 | Photobacterium_angustum_S14__.RAST.CDS.351 | -
CYRDAAT: cob(I)yrinic acid a,c-diamide adenosyltransferase | ATP + Cob(I)yrinate a,c diamide + H+ => Adenosyl cobyrinate diamide + triphosphate(5-) | cytoplasm | 2.5.1.17 | Photobacterium_angustum_S14__.RAST.CDS.2294 | -
ADCYRS: adenosylcobyric acid synthase (glutamine-hydrolysing) | Adenosyl cobyrinate diamide + 4 ATP + 4 L-glutamine + 4 H2O => adenosyl-cobyric acid + 4 ADP + 4 L-glutamate + 4 H+ + 4 phosphate | cytoplasm | 6.3.5.10 | Photobacterium_angustum_S14__.RAST.CDS.3529 | -
ADCPS1: adenosylcobinamide-phosphate synthase | adenosyl-cobyric acid + 1-Aminopropan-2-ol + ATP => Adenosyl cobinamide + ADP + H+ + phosphate | cytoplasm | 6.3.1.10 | Photobacterium_angustum_S14__.RAST.CDS.2779 | -
ADCPS2: adenosylcobinamide-phosphate synthase | adenosyl-cobyric acid + D-1-Aminopropan-2-ol O-phosphate + ATP => Adenosyl cobinamide phosphate + ADP + H+ + phosphate | cytoplasm | 6.3.1.10 | Photobacterium_angustum_S14__.RAST.CDS.2779 | -
RZ5PP: alpha-ribazole 5-phosphate phosphatase | N1-(5-Phospho-alpha-D-ribosyl)-5,6-dimethylbenzimidazole + H2O => phosphate + N1-(alpha-D-ribosyl)-5,6-dimethylbenzimidazole | cytoplasm | 3.1.3.- | Photobacterium_angustum_S14__.RAST.CDS.3528 | -
SHCHF: sirohydrochlorin ferrochelatase | Fe2+ + sirohydrochlorin => 3 H+ + Siroheme | cytoplasm | 2.1.1.107, 1.3.1.76, 4.99.1.4 | Photobacterium_angustum_S14__.RAST.CDS.6 or Photobacterium_angustum_S14__.RAST.CDS.3600 | -
UPP3MT3: S adenosyl L methionine uroporphyrinogen III C methyltransferase | S-Adenosyl-L-methionine + Uroporphyrinogen III <=> S-Adenosyl-L-homocysteine + H+ + Precorrin 1 | cytoplasm | - | Photobacterium_angustum_S14__.RAST.CDS.6 or Photobacterium_angustum_S14__.RAST.CDS.3299 | -
P1CM: S adenosyl L methionine precorrin 1 C methyltransferase | S-Adenosyl-L-methionine + Precorrin 1 <=> S-Adenosyl-L-homocysteine + dihydrosirohydrochlorin | cytoplasm | - | Photobacterium_angustum_S14__.RAST.CDS.6 or Photobacterium_angustum_S14__.RAST.CDS.3299 | -